D-gluconate degradation in Escovopsis weberi

Class: Carbohydrate acid metabolism. Proteins placed by automatic annotation (unreviewed entries).

Member: gluconokinase (EC 2.7.1.12). Genes: ESCO_004768 (A0A0M9VRH7)
  D-gluconate + ATP = 6-phospho-D-gluconate + ADP + H(+) [RHEA:19433]
